Clusters of the STRING functional association network
Organism: Brachypodium distachyon

Mixed, incl. Protein of unknown function DUF1191, and Phloem protein 2: LOC104583735, I1GSW5_BRADI, I1HBX4_BRADI, I1ICK0_BRADI, I1IUZ6_BRADI
Mixed, incl. Thioredoxin-like fold domain-containing protein MRL7/MRL7L, and Fasciclin-like arabinogalactan protein, group A: A0A0Q3EEZ2, A0A2K2DB32, I1HJD6_BRADI, I1IYR4_BRADI, I1J0S0_BRADI
Mixed, incl. LURP-one-related, and Small auxin-up RNA: A0A2K2CZA7, I1H6A4_BRADI, I1HUW1_BRADI, I1HY22_BRADI, I1ISI0_BRADI
Mixed, incl. Protein of unknown function DUF761, plant, and Mitochondrial termination factor repeats: LOC104583964, LOC100830782, LOC100825519, I1HQH1_BRADI, I1HUU9_BRADI, I1I8P3_BRADI, I1IMN9_BRADI
Mixed, incl. Protein of unknown function DUF1191, and Ribosomal protein L18: LOC100826689, A0A0Q3JU09, LOC100825431, C3SA91_BRADI, I1H6K3_BRADI, I1HAI1_BRADI, I1I646_BRADI
Mostly uncharacterized, incl. FCS-Like Zinc finger 10/11, and Regulation of nucleus size: LOC104584821, LOC104581295, LOC100837720, LOC100843453, A0A0Q3I2N1, LOC100835008, A0A0Q3KEQ8, A0A0Q3MHL8, LOC100846249, LOC100827431, LOC100838564, LOC100845153, I1HDT8_BRADI, I1HL83_BRADI, I1I4Z2_BRADI, I1IGV1_BRADI, I1ILB4_BRADI, I1J2I1_BRADI, I1J3P4_BRADI
Mostly uncharacterized, incl. Intron homing, and Regulation of cellular response to hypoxia: LOC100837720, LOC100843453, A0A0Q3I2N1, LOC100835008, A0A0Q3MHL8, LOC100846249, LOC100827431, I1I4Z2_BRADI, I1IGV1_BRADI, I1J2I1_BRADI, I1J3P4_BRADI
Mixed, incl. Intron homing, and Regulation of cellular response to hypoxia: LOC100843453, LOC100835008, A0A0Q3MHL8, LOC100827431, I1I4Z2_BRADI, I1J2I1_BRADI
Mixed, incl. Protein ROH1-like, and DC1: LOC100837720, A0A0Q3I2N1, LOC100846249, I1IGV1_BRADI, I1J3P4_BRADI
Mixed, incl. FCS-Like Zinc finger 10/11, and Regulation of nucleus size: LOC104581295, A0A0Q3KEQ8, LOC100838564, LOC100845153, I1HL83_BRADI
Mixed, incl. PWWP domain, and FAD-binding, type PCMH, subdomain 1: A0A0Q3GP21, LOC100838387, A0A0Q3R2X9, I1I1E9_BRADI, I1I249_BRADI, I1IJ53_BRADI
Mixed, incl. Kunitz inhibitor STI-like superfamily, and Gliadin/LMW glutenin: A0A2K2DCL4, I1HN81_BRADI, I1HSI1_BRADI, I1I606_BRADI, I1IJX3_BRADI, I1IZV6_BRADI
WEB family, and Regulation of proton transport: LOC100829633, LOC100823994, LOC100827057, LOC100844455, I1GS80_BRADI, I1HQK5_BRADI, I1HT42_BRADI, I1INR2_BRADI, I1IPH3_BRADI, I1J168_BRADI
WEB family, and Interactor of constitutive active ROPs: LOC100823994, LOC100827057, I1GS80_BRADI, I1HQK5_BRADI, I1HT42_BRADI
Mixed, incl. Pollen allergen Ole e 1 family, and Protodermal factor 1: LOC100844990, I1HUS2_BRADI, I1HZS0_BRADI, I1I3Q1_BRADI, I1IK62_BRADI
Protein DMP, and SRC2/BAP, C2 domain: LOC104582571, I1HJQ3_BRADI, I1HZQ9_BRADI, I1I020_BRADI, I1IT57_BRADI
Mixed, incl. PMR5 N terminal Domain, and Xyloglucan fucosyltransferase: A0A0Q3GN27, LOC100827458, A0A0Q3IT53, A0A2K2D840, I1GLM2_BRADI, I1GTM6_BRADI, I1GWX6_BRADI, I1GZV0_BRADI, I1HKC7_BRADI, I1HT19_BRADI, I1HZP6_BRADI, I1IAQ6_BRADI, I1IEV9_BRADI, I1IMG0_BRADI, I1IQU0_BRADI, I1IS08_BRADI, I1ISY3_BRADI, I1IV84_BRADI, I1J3C8_BRADI
Mixed, incl. Response to freezing, and Pentatricopeptide repeat-containing protein THA8L-like: A0A0Q3IT53, I1GLM2_BRADI, I1GTM6_BRADI, I1GWX6_BRADI, I1GZV0_BRADI, I1HKC7_BRADI, I1HT19_BRADI, I1IAQ6_BRADI, I1IMG0_BRADI, I1IQU0_BRADI, I1IS08_BRADI, I1IV84_BRADI
Mixed, incl. Pentatricopeptide repeat-containing protein THA8L-like, and Phloem protein 2: I1GLM2_BRADI, I1GTM6_BRADI, I1GWX6_BRADI, I1IAQ6_BRADI, I1IS08_BRADI, I1IV84_BRADI
Mixed, incl. Uncharacterized protein At3g49055-like, and Scopolin beta-glucosidase activity: LOC100827458, A0A2K2D840, I1HZP6_BRADI, I1ISY3_BRADI, I1J3C8_BRADI
Mixed, incl. Regulation of hydrogen peroxide biosynthetic process, and Phosphatidylcholine binding: A0A0Q3MT78, I1GPV7_BRADI, I1HDG2_BRADI, I1IAA7_BRADI, I1IY07_BRADI
YABBY protein, and Proximal/distal pattern formation: LOC100834660, I1HCD9_BRADI, I1I594_BRADI, I1IGA3_BRADI, I1IH97_BRADI
Preribosome, large subunit precursor, and Ribosomal large subunit biogenesis: LOC100834429, A0A0Q3FSU8, A0A0Q3JJL2, LOC100829322, LOC100835705, A0A2K2CH89, A0A2K2DVG9, I1GLB4_BRADI, I1GLI3_BRADI, I1GLU2_BRADI, I1GNR5_BRADI, I1GNY7_BRADI, I1GPB5_BRADI, I1GR93_BRADI, I1GRA7_BRADI, I1GSM6_BRADI, I1GU49_BRADI, I1GVU5_BRADI, I1H033_BRADI, I1H1S9_BRADI, I1H4L7_BRADI, I1H5F5_BRADI, I1H5L9_BRADI, I1HBZ1_BRADI, I1HCA3_BRADI, I1HFQ9_BRADI, I1HFR9_BRADI, I1HGA5_BRADI, I1HGJ6_BRADI, I1HJ44_BRADI, I1HK59_BRADI, I1HKE1_BRADI, I1HM12_BRADI, I1HMJ3_BRADI, I1HU93_BRADI, I1I040_BRADI, I1I1E6_BRADI, I1I362_BRADI, I1I4S4_BRADI, I1I527_BRADI, I1I5Q5_BRADI, I1I6Z0_BRADI, I1I718_BRADI, I1I8C0_BRADI, I1IB32_BRADI, I1IB77_BRADI, I1IEC2_BRADI, I1IG81_BRADI, I1IGD9_BRADI, I1IQH7_BRADI, I1IR18_BRADI, I1IV79_BRADI, I1IXD7_BRADI, I1IZJ5_BRADI, I1J266_BRADI, I1J2T7_BRADI
Preribosome, large subunit precursor, and Ribosomal large subunit biogenesis: LOC100834429, A0A0Q3FSU8, A0A0Q3JJL2, LOC100829322, A0A2K2CH89, A0A2K2DVG9, I1GLB4_BRADI, I1GLI3_BRADI, I1GLU2_BRADI, I1GNR5_BRADI, I1GPB5_BRADI, I1GR93_BRADI, I1GRA7_BRADI, I1GSM6_BRADI, I1GU49_BRADI, I1GVU5_BRADI, I1H033_BRADI, I1H1S9_BRADI, I1H4L7_BRADI, I1H5F5_BRADI, I1HBZ1_BRADI, I1HCA3_BRADI, I1HFQ9_BRADI, I1HFR9_BRADI, I1HGA5_BRADI, I1HGJ6_BRADI, I1HJ44_BRADI, I1HK59_BRADI, I1HKE1_BRADI, I1HM12_BRADI, I1HU93_BRADI, I1I040_BRADI, I1I1E6_BRADI, I1I362_BRADI, I1I4S4_BRADI, I1I527_BRADI, I1I5Q5_BRADI, I1I6Z0_BRADI, I1I718_BRADI, I1I8C0_BRADI, I1IB32_BRADI, I1IB77_BRADI, I1IEC2_BRADI, I1IG81_BRADI, I1IGD9_BRADI, I1IQH7_BRADI, I1IR18_BRADI, I1IV79_BRADI, I1IZJ5_BRADI, I1J266_BRADI, I1J2T7_BRADI
Mixed, incl. Preribosome, large subunit precursor, and 16S rRNA methyltransferase RsmB/F: LOC100834429, A0A0Q3FSU8, A0A0Q3JJL2, LOC100829322, A0A2K2CH89, A0A2K2DVG9, I1GLB4_BRADI, I1GLI3_BRADI, I1GLU2_BRADI, I1GNR5_BRADI, I1GPB5_BRADI, I1GR93_BRADI, I1GRA7_BRADI, I1GSM6_BRADI, I1GU49_BRADI, I1GVU5_BRADI, I1H1S9_BRADI, I1H4L7_BRADI, I1H5F5_BRADI, I1HCA3_BRADI, I1HFR9_BRADI, I1HGA5_BRADI, I1HGJ6_BRADI, I1HK59_BRADI, I1I362_BRADI, I1I4S4_BRADI, I1I527_BRADI, I1I5Q5_BRADI, I1I6Z0_BRADI, I1I718_BRADI, I1I8C0_BRADI, I1IB32_BRADI, I1IB77_BRADI, I1IEC2_BRADI, I1IG81_BRADI, I1IGD9_BRADI, I1IQH7_BRADI, I1IR18_BRADI, I1IV79_BRADI, I1IZJ5_BRADI, I1J2T7_BRADI
Mixed, incl. Preribosome, large subunit precursor, and CBF/Mak21 family: LOC100834429, A0A0Q3FSU8, A0A0Q3JJL2, LOC100829322, A0A2K2CH89, I1GLB4_BRADI, I1GLU2_BRADI, I1GNR5_BRADI, I1GPB5_BRADI, I1GR93_BRADI, I1GRA7_BRADI, I1GSM6_BRADI, I1GU49_BRADI, I1GVU5_BRADI, I1H1S9_BRADI, I1H4L7_BRADI, I1H5F5_BRADI, I1HFR9_BRADI, I1HGA5_BRADI, I1HGJ6_BRADI, I1HK59_BRADI, I1I362_BRADI, I1I4S4_BRADI, I1I527_BRADI, I1I5Q5_BRADI, I1I6Z0_BRADI, I1I8C0_BRADI, I1IB32_BRADI, I1IB77_BRADI, I1IG81_BRADI, I1IGD9_BRADI, I1IQH7_BRADI, I1IR18_BRADI, I1IV79_BRADI, I1IZJ5_BRADI, I1J2T7_BRADI
Mixed, incl. Gibberellin regulated protein, and Protein of unknown function DUF620: A0A0Q3E4H7, LOC100829758, LOC100833491, A0A0Q3GSU3, LOC100827750, LOC104581322, A0A0Q3ICS3, LOC100841991, LOC100837887, LOC100825591, A0A2K2CIQ3, A0A2K2CMY9, A0A2K2CP63, A0A2K2CPE8, A0A2K2CTL2, LOC112272060, A0A2K2CZ88, A0A2K2D1T4, LOC100828062, A0A2K2DP63, LOC100831097, I1GLT0_BRADI, I1GLT4_BRADI, I1GNS7_BRADI, I1GQC7_BRADI, I1GVY4_BRADI, I1H442_BRADI, I1H444_BRADI, I1HCI6_BRADI, I1HJ58_BRADI, I1HKS2_BRADI, I1HQ19_BRADI, I1HRW5_BRADI, I1HVU4_BRADI, I1HYW0_BRADI, I1HYW2_BRADI, I1I3M6_BRADI, I1IE57_BRADI, I1IE82_BRADI, I1IFJ1_BRADI, I1IH44_BRADI, I1IJW5_BRADI, I1IQ46_BRADI, I1IQW5_BRADI, I1IY09_BRADI, I1J131_BRADI, I1J2Z0_BRADI, I1J2Z1_BRADI
Mixed, incl. Gibberellin regulated protein, and Protein of unknown function DUF620: A0A0Q3E4H7, LOC100829758, LOC100833491, A0A0Q3GSU3, LOC100827750, LOC100841991, LOC100837887, LOC100825591, A0A2K2CIQ3, A0A2K2CMY9, A0A2K2CP63, A0A2K2CPE8, A0A2K2CTL2, LOC112272060, A0A2K2CZ88, A0A2K2D1T4, LOC100828062, I1GLT0_BRADI, I1GLT4_BRADI, I1GNS7_BRADI, I1GQC7_BRADI, I1GVY4_BRADI, I1H444_BRADI, I1HCI6_BRADI, I1HJ58_BRADI, I1HKS2_BRADI, I1HQ19_BRADI, I1HVU4_BRADI, I1HYW0_BRADI, I1HYW2_BRADI, I1I3M6_BRADI, I1IE57_BRADI, I1IFJ1_BRADI, I1IH44_BRADI, I1IJW5_BRADI, I1IQ46_BRADI, I1IQW5_BRADI, I1IY09_BRADI, I1J131_BRADI, I1J2Z0_BRADI, I1J2Z1_BRADI
Mixed, incl. Gibberellin regulated protein, and Protein of unknown function DUF620: A0A0Q3E4H7, LOC100829758, LOC100833491, A0A0Q3GSU3, LOC100827750, LOC100841991, LOC100837887, LOC100825591, A0A2K2CMY9, A0A2K2CPE8, A0A2K2CTL2, A0A2K2CZ88, A0A2K2D1T4, LOC100828062, I1GLT0_BRADI, I1GLT4_BRADI, I1GQC7_BRADI, I1H444_BRADI, I1HCI6_BRADI, I1HJ58_BRADI, I1HQ19_BRADI, I1HYW0_BRADI, I1I3M6_BRADI, I1IFJ1_BRADI, I1IH44_BRADI, I1IJW5_BRADI, I1IQ46_BRADI, I1IQW5_BRADI, I1IY09_BRADI, I1J2Z1_BRADI
Mixed, incl. Gibberellin regulated protein, and Purine permease, plant: A0A0Q3E4H7, LOC100829758, A0A0Q3GSU3, LOC100841991, LOC100837887, A0A2K2CTL2, A0A2K2D1T4, I1H444_BRADI, I1HCI6_BRADI, I1HQ19_BRADI, I1HYW0_BRADI, I1I3M6_BRADI, I1IFJ1_BRADI, I1IH44_BRADI, I1IY09_BRADI, I1J2Z1_BRADI
Mixed, incl. Gibberellin regulated protein, and Petal formation-expressed: LOC100829758, LOC100841991, A0A2K2D1T4, I1H444_BRADI, I1HCI6_BRADI, I1HYW0_BRADI, I1I3M6_BRADI, I1IFJ1_BRADI, I1IY09_BRADI, I1J2Z1_BRADI
Mixed, incl. Petal formation-expressed, and Gibberellin regulated protein: LOC100829758, I1HYW0_BRADI, I1IFJ1_BRADI, I1IY09_BRADI, I1J2Z1_BRADI
Preribosome, large subunit precursor, and Ribosomal protein L1-like: A0A0Q3FSU8, A0A0Q3JJL2, A0A2K2CH89, I1GLU2_BRADI, I1GPB5_BRADI, I1GR93_BRADI, I1GRA7_BRADI, I1GSM6_BRADI, I1GVU5_BRADI, I1H1S9_BRADI, I1H4L7_BRADI, I1H5F5_BRADI, I1HFR9_BRADI, I1HGA5_BRADI, I1HGJ6_BRADI, I1HK59_BRADI, I1I4S4_BRADI, I1I527_BRADI, I1I5Q5_BRADI, I1I6Z0_BRADI, I1I8C0_BRADI, I1IB32_BRADI, I1IGD9_BRADI, I1IV79_BRADI, I1J2T7_BRADI
Mixed, incl. Protein of unknown function DUF620, and Purine nucleobase transmembrane transport: A0A0Q3E4H7, A0A0Q3GSU3, LOC100837887, A0A2K2CTL2, I1IH44_BRADI
Preribosome, large subunit precursor, and Ribosomal protein L1-like: A0A0Q3FSU8, A0A2K2CH89, I1GLU2_BRADI, I1GPB5_BRADI, I1GR93_BRADI, I1GRA7_BRADI, I1GSM6_BRADI, I1H1S9_BRADI, I1H4L7_BRADI, I1HFR9_BRADI, I1HGA5_BRADI, I1HGJ6_BRADI, I1HK59_BRADI, I1I527_BRADI, I1I6Z0_BRADI, I1IB32_BRADI, I1IV79_BRADI, I1J2T7_BRADI
Mixed, incl. Protein of unknown function DUF620, and Gibberellin regulated protein: LOC100833491, LOC100827750, LOC100825591, A0A2K2CMY9, A0A2K2CPE8, A0A2K2CZ88, LOC100828062, I1GLT0_BRADI, I1GLT4_BRADI, I1GQC7_BRADI, I1HJ58_BRADI, I1IJW5_BRADI, I1IQ46_BRADI, I1IQW5_BRADI
Mixed, incl. Protein of unknown function DUF620, and Gibberellin regulated protein: A0A2K2CMY9, A0A2K2CZ88, I1GQC7_BRADI, I1IJW5_BRADI, I1IQ46_BRADI
Mixed, incl. At4g08330-like, and Protein of unknown function DUF620: LOC100827750, LOC100825591, A0A2K2CPE8, LOC100828062, I1GLT4_BRADI, I1IQW5_BRADI
Mixed, incl. Petal formation-expressed, and Protein of unknown function DUF620: A0A2K2CIQ3, A0A2K2CP63, I1GVY4_BRADI, I1HKS2_BRADI, I1HYW2_BRADI, I1J131_BRADI, I1J2Z0_BRADI
Preribosome, large subunit precursor, and CBF/Mak21 family: A0A0Q3FSU8, I1GLU2_BRADI, I1GPB5_BRADI, I1GRA7_BRADI, I1GSM6_BRADI, I1H1S9_BRADI, I1H4L7_BRADI, I1HFR9_BRADI, I1I527_BRADI, I1I6Z0_BRADI, I1IB32_BRADI, I1IV79_BRADI, I1J2T7_BRADI
